L-isoleucine biosynthesis in Tanticharoenia sakaeratensis NBRC 103193

Class: Amino-acid biosynthesis. Proteins placed by automatic annotation (unreviewed entries).

Sub-pathway: L-isoleucine from 2-oxobutanoate
Step 1 of 4: acetolactate synthase (EC 2.2.1.6). Genes: Tasa_058_011 (A0A0D6MPX1), Tasa_058_012 (A0A0D6MR41)
  2 pyruvate + H(+) = (2S)-2-acetolactate + CO2 [RHEA:25249]
Step 2 of 4: ketol-acid reductoisomerase (NADP(+)) (EC 1.1.1.86); ketol-acid reductoisomerase [NAD(P)(+)] (EC 1.1.1.383). Genes: ilvC (Tasa_058_010, A0A0D6MQM4)
  (2R)-2,3-dihydroxy-3-methylbutanoate + NADP(+) = (2S)-2-acetolactate + NADPH + H(+) [RHEA:22068]
  (2R,3R)-2,3-dihydroxy-3-methylpentanoate + NADP(+) = (S)-2-ethyl-2-hydroxy-3-oxobutanoate + NADPH + H(+) [RHEA:13493]
Step 3 of 4: dihydroxy-acid dehydratase (EC 4.2.1.9). Genes: ilvD (Tasa_009_230, A0A0D6MJ03)
  (2R)-2,3-dihydroxy-3-methylbutanoate = 3-methyl-2-oxobutanoate + H2O [RHEA:24809]
  (2R,3R)-2,3-dihydroxy-3-methylpentanoate = (S)-3-methyl-2-oxopentanoate + H2O [RHEA:27694]
Step 4 of 4: branched-chain-amino-acid transaminase (EC 2.6.1.42). Genes: Tasa_048_042 (A0A0D6MP06)
  L-leucine + 2-oxoglutarate = 4-methyl-2-oxopentanoate + L-glutamate [RHEA:18321]
  L-isoleucine + 2-oxoglutarate = (S)-3-methyl-2-oxopentanoate + L-glutamate [RHEA:24801]
  L-valine + 2-oxoglutarate = 3-methyl-2-oxobutanoate + L-glutamate [RHEA:24813]
